Glycine, serine and threonine metabolism - Klebsiella africana
KEGG pathway kar00260
Organism: Klebsiella africana (Prokaryotes > Bacteria > Enterobacteria > Klebsiella)
Projected from a reference pathway through KEGG orthologs, so not all of it need apply to this organism.
Class: Metabolism > Amino acid metabolism

Threonine biosynthesis, aspartate => homoserine => threonine (module M00018, complete in this genome):
1) L-Aspartate => 4-Phospho-L-aspartate. ATP + L-Aspartate <=> ADP + 4-Phospho-L-aspartate (R00480, EC 2.7.2.4). Catalysed by aspartate kinase: lysC (LGL98_23600); bifunctional aspartokinase / homoserine dehydrogenase 1: thrA (LGL98_21405); bifunctional aspartokinase / homoserine dehydrogenase 2: LGL98_24495.
2) 4-Phospho-L-aspartate => L-Aspartate 4-semialdehyde. L-Aspartate 4-semialdehyde + Orthophosphate + NADP+ <=> 4-Phospho-L-aspartate + NADPH + H+ (R02291, EC 1.2.1.11). Catalysed by aspartate-semialdehyde dehydrogenase: asd (LGL98_01610), asd (LGL98_12210).
3) L-Aspartate 4-semialdehyde <=> L-Homoserine. L-Homoserine + NAD+ <=> L-Aspartate 4-semialdehyde + NADH + H+ (R01773, EC 1.1.1.3). Catalysed by bifunctional aspartokinase / homoserine dehydrogenase 1: thrA; bifunctional aspartokinase / homoserine dehydrogenase 2: LGL98_24495. Alternatively: L-Homoserine + NADP+ <=> L-Aspartate 4-semialdehyde + NADPH + H+ (R01775, EC 1.1.1.3). Catalysed by bifunctional aspartokinase / homoserine dehydrogenase 1: thrA; bifunctional aspartokinase / homoserine dehydrogenase 2: LGL98_24495.
4) L-Homoserine => O-Phospho-L-homoserine. ATP + L-Homoserine <=> ADP + O-Phospho-L-homoserine (R01771, EC 2.7.1.39). Catalysed by homoserine kinase: thrB (LGL98_21400).
5) O-Phospho-L-homoserine => L-Threonine. O-Phospho-L-homoserine + H2O <=> L-Threonine + Orthophosphate (R01466, EC 4.2.3.1). Catalysed by threonine synthase: thrC (LGL98_21395).

Serine biosynthesis, glycerate-3P => serine (module M00020, complete in this genome):
1) 3-Phospho-D-glycerate <=> 3-Phosphonooxypyruvate. 3-Phospho-D-glycerate + NAD+ <=> 3-Phosphonooxypyruvate + NADH + H+ (R01513, EC 1.1.1.95). Catalysed by D-3-phosphoglycerate dehydrogenase / 2-oxoglutarate reductase: serA (LGL98_03875), LGL98_13050, LGL98_18120.
2) 3-Phosphonooxypyruvate <=> O-Phospho-L-serine. O-Phospho-L-serine + 2-Oxoglutarate <=> 3-Phosphonooxypyruvate + L-Glutamate (R04173, EC 2.6.1.52). Catalysed by phosphoserine aminotransferase: serC (LGL98_16600).
3) O-Phospho-L-serine => L-Serine. O-Phospho-L-serine + H2O <=> L-Serine + Orthophosphate (R00582, EC 3.1.3.3). Catalysed by phosphoserine phosphatase: serB (LGL98_21490).

Betaine biosynthesis, choline => betaine (module M00555, complete in this genome):
1) Choline => Betaine aldehyde. Choline + Acceptor <=> Betaine aldehyde + Reduced acceptor (R01025, EC 1.1.99.1). Catalysed by choline dehydrogenase: betA (LGL98_18400).
2) Betaine aldehyde => Betaine. Betaine aldehyde + NAD+ + H2O <=> Betaine + NADH + 2 H+ (R02565, EC 1.2.1.8). Catalysed by betaine-aldehyde dehydrogenase: betB (LGL98_18395). Alternatively: Betaine aldehyde + NADP+ + H2O <=> Betaine + NADPH + 2 H+ (R02566, EC 1.2.1.8). Catalysed by betaine-aldehyde dehydrogenase: betB.

Glycine cleavage system (module M00621, complete in this genome):
1) Glycine + Lipoylprotein <=> [Protein]-S8-aminomethyldihydrolipoyllysine + CO2 (R03425, EC 1.4.4.2). Catalysed by glycine cleavage system P protein (glycine dehydrogenase): gcvP (LGL98_03925).
2) [Protein]-S8-aminomethyldihydrolipoyllysine + Tetrahydrofolate <=> Dihydrolipoylprotein + 5,10-Methylenetetrahydrofolate + Ammonia (R04125, EC 2.1.2.10). Catalysed by glycine cleavage system T protein (aminomethyltransferase): gcvT (LGL98_03915).
3) Dihydrolipoylprotein => Lipoylprotein. Dihydrolipoylprotein + NAD+ <=> Lipoylprotein + NADH + H+ (R03815, EC 1.8.1.4). Catalysed by dihydrolipoyl dehydrogenase: lpdA (LGL98_20835).
4) From the substrate of step 2: Glycine + Tetrahydrofolate => Ammonia + 5,10-Methylenetetrahydrofolate. Glycine + Tetrahydrofolate + NAD+ <=> 5,10-Methylenetetrahydrofolate + Ammonia + CO2 + NADH + H+ (R01221, EC 1.4.1.27). Catalysed by glycine cleavage system P protein (glycine dehydrogenase): gcvP; dihydrolipoyl dehydrogenase: lpdA; glycine cleavage system T protein (aminomethyltransferase): gcvT; glycine cleavage system H protein: gcvH (LGL98_03920).

Cysteine biosynthesis, homocysteine + serine => cysteine (module M00338, complete in this genome):
1) L-Serine + L-Homocysteine => L-Cystathionine. L-Serine + L-Homocysteine <=> L-Cystathionine + H2O (R01290, EC 4.2.1.22). Catalysed by cystathionine beta-synthase: LGL98_03650.
2) L-Cystathionine <=> L-Cysteine. L-Cystathionine + H2O <=> L-Cysteine + Ammonia + 2-Oxobutanoate (R01001, EC 4.4.1.1). Catalysed by cystathionine gamma-lyase: LGL98_03645.

Further reactions:
* L-Aspartate 4-semialdehyde => L-2,4-Diaminobutanoate. L-Glutamate + L-Aspartate 4-semialdehyde <=> 2-Oxoglutarate + L-2,4-Diaminobutanoate (R06977, EC 2.6.1.76). Catalysed by diaminobutyrate-2-oxoglutarate transaminase: LGL98_12025.
* Glycine <=> L-Serine. 5,10-Methylenetetrahydrofolate + Glycine + H2O <=> Tetrahydrofolate + L-Serine (R00945, EC 2.1.2.1). Catalysed by glycine hydroxymethyltransferase: LGL98_06275.
* L-Serine => Pyruvate. L-Serine <=> Pyruvate + Ammonia (R00220, EC 4.3.1.17, 4.3.1.19). Catalysed by L-serine dehydratase: LGL98_04875, sdaA (LGL98_09275); threonine dehydratase: tdcB (LGL98_09480), ilvA (LGL98_24310).
* L-2,4-Diaminobutanoate => 1,3-Diaminopropane. L-2,4-Diaminobutanoate <=> 1,3-Diaminopropane + CO2 (R07650, EC 4.1.1.86). Catalysed by L-2,4-diaminobutyrate decarboxylase: LGL98_12020.
* L-Threonine <=> Glycine. L-Threonine <=> Glycine + Acetaldehyde (R00751, EC 4.1.2.48). Catalysed by threonine aldolase: ltaE (LGL98_16760).
* Glycine <=> L-2-Amino-3-oxobutanoic acid. Acetyl-CoA + Glycine <=> CoA + L-2-Amino-3-oxobutanoic acid (R00371, EC 2.3.1.29). Catalysed by glycine C-acetyltransferase: kbl (LGL98_00740).
* Aminoacetone => Methylglyoxal. Aminoacetone + H2O + Oxygen <=> Methylglyoxal + Ammonia + Hydrogen peroxide (R02529, EC 1.4.3.21). Catalysed by primary-amine oxidase: tynA (LGL98_13975).
* Glycine <=> L-Allothreonine. L-Allothreonine <=> Glycine + Acetaldehyde (R06171, EC 4.1.2.48). Catalysed by threonine aldolase: ltaE.
* L-Allothreonine => L-2-Amino-3-oxobutanoic acid. L-Allothreonine + NADP+ <=> L-2-Amino-3-oxobutanoic acid + NADPH + H+ (R10851, EC 1.1.1.381). Catalysed by 3-hydroxy acid dehydrogenase / malonic semialdehyde reductase: ydfG (LGL98_13260).
* L-Threonine => 2-Oxobutanoate. L-Threonine <=> 2-Oxobutanoate + Ammonia (R00996, EC 4.3.1.19). Catalysed by threonine dehydratase: tdcB, ilvA.
* L-Threonine => L-2-Amino-3-oxobutanoic acid. L-Threonine + NAD+ <=> L-2-Amino-3-oxobutanoic acid + NADH + H+ (R01465, EC 1.1.1.103). Catalysed by threonine 3-dehydrogenase: tdh (LGL98_00745).
* L-Serine <=> D-Serine (R00589, EC 5.1.1.10). Catalysed by amino-acid racemase: LGL98_04350.
* D-Serine <=> Pyruvate. D-Serine <=> Pyruvate + Ammonia (R00221, EC 4.3.1.18). Catalysed by D-serine dehydratase: dsdA (LGL98_00100), LGL98_21740.
* L-Serine => L-Cysteine. L-Serine + Hydrogen sulfide <=> L-Cysteine + H2O (R00891, EC 4.2.1.22). Catalysed by cystathionine beta-synthase: LGL98_03650.
* L-Serine => Phosphatidylserine. CDP-diacylglycerol + L-Serine <=> CMP + Phosphatidylserine (R01800, EC 2.7.8.8). Catalysed by CDP-diacylglycerol---serine O-phosphatidyltransferase: pssA (LGL98_06110).
* L-Serine => L-Tryptophan. L-Serine + Indoleglycerol phosphate <=> L-Tryptophan + D-Glyceraldehyde 3-phosphate + H2O (R02722, EC 4.2.1.20). Catalysed by tryptophan synthase alpha chain: trpA (LGL98_12505), trpA (LGL98_14705); tryptophan synthase beta chain: trpB (LGL98_12510), trpB (LGL98_14700).
* D-Glycerate <=> Hydroxypyruvate. D-Glycerate + NAD+ <=> Hydroxypyruvate + NADH + H+ (R01388, EC 1.1.1.81). Catalysed by glyoxylate/hydroxypyruvate/2-ketogluconate reductase: ghrB (LGL98_01015); glyoxylate/hydroxypyruvate reductase: LGL98_05850, ghrA (LGL98_15955).
* D-Glycerate <=> Hydroxypyruvate. D-Glycerate + NADP+ <=> Hydroxypyruvate + NADPH + H+ (R01392, EC 1.1.1.79, 1.1.1.81). Catalysed by glyoxylate/hydroxypyruvate/2-ketogluconate reductase: ghrB; glyoxylate/hydroxypyruvate reductase: LGL98_05850, ghrA.
* D-Glycerate => 2-Phospho-D-glycerate. D-Glycerate + ATP <=> 2-Phospho-D-glycerate + ADP (R08572, EC 2.7.1.165). Catalysed by glycerate 2-kinase: garK (LGL98_02960), LGL98_04930, LGL98_12730; glycerate 2-kinase: LGL98_14710.
* 2-Phospho-D-glycerate <=> 3-Phospho-D-glycerate (R01518, EC 5.4.2.11, 5.4.2.12). Catalysed by 2,3-bisphosphoglycerate-dependent phosphoglycerate mutase: gpmA (LGL98_17465); 2,3-bisphosphoglycerate-independent phosphoglycerate mutase: gpmM (LGL98_00765); 2,3-bisphosphoglycerate-dependent phosphoglycerate mutase: gpmB (LGL98_21455).

Modules complete in this genome:
* Serine biosynthesis, glycerate-3P => serine (M00020)
* Cysteine biosynthesis, homocysteine + serine => cysteine (M00338)
* Threonine biosynthesis, aspartate => homoserine => threonine (M00018)
* Betaine biosynthesis, choline => betaine (M00555)
* Glycine cleavage system (M00621)
